MapMan bin: Lipid metabolism > fatty acid biosynthesis > plastidial fatty acid synthase (ptFAS) system > ketoacyl-ACP reductase (KAR)
Species: Selaginella moellendorffii
Database: MapMan bin assignment (PLAZA 5.0)
Identifier: 5.1.4.4
Parent bin: Lipid metabolism > fatty acid biosynthesis > plastidial fatty acid synthase (ptFAS) system

Genes assigned to this bin (1):
- SMO147G0307
